One subsystem of EMBL GEMs Shewanella frigidimarina NCIMB 400, a genome-scale metabolic model of Shewanella frigidimarina NCIMB 400: 56 reactions and 29 genes.
The model file names no subsystems; reactions are grouped by the subsystem or pathway that their identifiers have in BiGG, VMH, KEGG or MetaCyc, so a group may be only a fragment of its pathway.

1. Acyl-CoA dehydrogenase (butanoyl-CoA), EC 1.3.99.3
   Butanoyl-CoA + FAD ⇌ Crotonoyl-CoA + FADH2  (cytosol)
   Genes: SFRI_RS06885 [WP_011636814_1] or fadE [WP_011637332_1] or SFRI_RS09715 [WP_011637351_1] or SFRI_RS10485 [WP_011637499_1] or SFRI_RS14205 [WP_011638193_1]

2. 3-hydroxyacyl-CoA dehydratase (3-hydroxybutanoyl-CoA), EC 4.2.1.55
   (S)-3-Hydroxybutanoyl-CoA ⇌ Crotonoyl-CoA + H2O  (cytosol)
   Genes: fadB [WP_011635505_1] or SFRI_RS06890 [WP_011636815_1] or fadJ [WP_041413635_1]

3. Acyl-CoA dehydrogenase (hexanoyl-CoA), EC 1.3.99.3
   FAD + Hexanoyl-CoA (n-C6:0CoA) ⇌ FADH2 + Trans-Hex-2-enoyl-CoA  (cytosol)
   Genes: SFRI_RS06885 [WP_011636814_1] or fadE [WP_011637332_1] or SFRI_RS09715 [WP_011637351_1] or SFRI_RS10485 [WP_011637499_1] or SFRI_RS14205 [WP_011638193_1]

4. 3-hydroxyacyl-CoA dehydratase (3-hydroxyhexanoyl-CoA), EC 4.2.1.74
   (S)-3-Hydroxyhexanoyl-CoA ⇌ H2O + Trans-Hex-2-enoyl-CoA  (cytosol)
   Genes: fadB [WP_011635505_1] or SFRI_RS06890 [WP_011636815_1] or fadJ [WP_041413635_1]

5. Acyl-CoA dehydrogenase (octanoyl-CoA), EC 1.3.99.3
   FAD + Octanoyl-CoA (n-C8:0CoA) ⇌ FADH2 + Trans-Oct-2-enoyl-CoA  (cytosol)
   Genes: SFRI_RS06885 [WP_011636814_1] or fadE [WP_011637332_1] or SFRI_RS09715 [WP_011637351_1] or SFRI_RS10485 [WP_011637499_1] or SFRI_RS14205 [WP_011638193_1]

6. 3-hydroxyacyl-CoA dehydratase (3-hydroxyoctanoyl-CoA), EC 4.2.1.74
   (S)-3-Hydroxyoctanoyl-CoA ⇌ H2O + Trans-Oct-2-enoyl-CoA  (cytosol)
   Genes: fadB [WP_011635505_1] or SFRI_RS06890 [WP_011636815_1] or fadJ [WP_041413635_1]

7. Acyl-CoA dehydrogenase (dodecanoyl-CoA), EC 1.3.99.3
   Dodecanoyl-CoA (n-C12:0CoA) + FAD → Trans-Dodec-2-enoyl-CoA + FADH2  (cytosol)
   Genes: SFRI_RS06885 [WP_011636814_1] or fadE [WP_011637332_1] or SFRI_RS09715 [WP_011637351_1] or SFRI_RS10485 [WP_011637499_1] or SFRI_RS14205 [WP_011638193_1]

8. 3-hydroxyacyl-CoA dehydratase (3-hydroxydodecanoyl-CoA), EC 4.2.1.74
   (S)-3-Hydroxydodecanoyl-CoA ⇌ Trans-Dodec-2-enoyl-CoA + H2O  (cytosol)
   Genes: fadB [WP_011635505_1] or SFRI_RS06890 [WP_011636815_1] or fadJ [WP_041413635_1]

9. Acyl-CoA dehydrogenase (tetradecanoyl-CoA), EC 1.3.99.3
   FAD + Tetradecanoyl-CoA (n-C14:0CoA) ⇌ FADH2 + Trans-Tetradec-2-enoyl-CoA  (cytosol)
   Genes: SFRI_RS06885 [WP_011636814_1] or fadE [WP_011637332_1] or SFRI_RS09715 [WP_011637351_1] or SFRI_RS10485 [WP_011637499_1] or SFRI_RS14205 [WP_011638193_1]

10. 3-cis-2-trans-enoyl-CoA isomerase, EC 5.3.3.8
   Tetradecenoyl-CoA (n-C14:1CoA) ⇌ Trans-Tetradec-2-enoyl-CoA  (cytosol)
   Genes: fadB [WP_011635505_1] or SFRI_RS00415 [WP_011635572_1] or SFRI_RS06890 [WP_011636815_1]

11. 3-hydroxyacyl-CoA dehydratase (3-hydroxytetradecanoyl-CoA), EC 4.2.1.74
   (S)-3-Hydroxytetradecanoyl-CoA ⇌ H2O + Trans-Tetradec-2-enoyl-CoA  (cytosol)
   Genes: fadB [WP_011635505_1] or SFRI_RS06890 [WP_011636815_1] or fadJ [WP_041413635_1]

12. Acyl-CoA dehydrogenase (octadecanoyl-CoA)
   FAD + Stearoyl-CoA (n-C18:0CoA) ⇌ FADH2 + Trans-Octadec-2-enoyl-CoA  (cytosol)
   Genes: SFRI_RS06885 [WP_011636814_1] or fadE [WP_011637332_1] or SFRI_RS10485 [WP_011637499_1] or SFRI_RS14205 [WP_011638193_1]

13. 3-cis-2-trans-enoyl-CoA isomerase, EC 5.3.3.8
   Octadecenoyl-CoA (n-C18:1CoA) ⇌ Trans-Octadec-2-enoyl-CoA  (cytosol)
   Genes: fadB [WP_011635505_1] or SFRI_RS00415 [WP_011635572_1] or SFRI_RS06890 [WP_011636815_1]

14. 3-hydroxyacyl-CoA dehydratase (3-hydroxyoctadecanoyl-CoA), EC 4.2.1.134
   (S)-3-Hydroxyoctadecanoyl-CoA ⇌ H2O + Trans-Octadec-2-enoyl-CoA  (cytosol)
   Genes: fadB [WP_011635505_1] or SFRI_RS06890 [WP_011636815_1] or fadJ [WP_041413635_1]

15. 3-cis-2-trans-enoyl-CoA isomerase, EC 5.3.3.8
   Hexadecenoyl-CoA (n-C16:1CoA) ⇌ Trans-Hexadec-2-enoyl-CoA  (cytosol)
   Genes: fadB [WP_011635505_1] or SFRI_RS00415 [WP_011635572_1] or SFRI_RS06890 [WP_011636815_1]

16. Acyl-CoA dehydrogenase (hexadecanoyl-CoA), EC 1.3.99.3
   FAD + Palmitoyl-CoA (n-C16:0CoA) ⇌ FADH2 + Trans-Hexadec-2-enoyl-CoA  (cytosol)
   Genes: SFRI_RS06885 [WP_011636814_1] or fadE [WP_011637332_1] or SFRI_RS09715 [WP_011637351_1] or SFRI_RS10485 [WP_011637499_1] or SFRI_RS14205 [WP_011638193_1]

17. 3-hydroxyacyl-CoA dehydratase (3-hydroxyhexadecanoyl-CoA), EC 4.2.1.74
   (S)-3-Hydroxyhexadecanoyl-CoA ⇌ H2O + Trans-Hexadec-2-enoyl-CoA  (cytosol)
   Genes: fadB [WP_011635505_1] or SFRI_RS06890 [WP_011636815_1] or fadJ [WP_041413635_1]

18. Acetyl-CoA C-acetyltransferase, EC 2.3.1.9
   2 Acetyl-CoA ⇌ Acetoacetyl-CoA + CoA  (cytosol)
   Genes: fadA [WP_011635504_1] or SFRI_RS03860 [WP_011636226_1] or SFRI_RS10615 [WP_011637519_1] or fadI [WP_011638126_1]

19. 3-hydroxyacyl-CoA dehydrogenase (acetoacetyl-CoA), EC 1.1.1.35
   Acetoacetyl-CoA + H+ + NADH ⇌ (S)-3-Hydroxybutanoyl-CoA + NAD+  (cytosol)
   Genes: fadB [WP_011635505_1] or fadJ [WP_041413635_1]

20. 3-hydroxyacyl-CoA dehydrogenase (acetoacetyl-CoA), EC 1.1.1.35
   (S)-3-Hydroxybutanoyl-CoA + NAD+ → Acetoacetyl-CoA + H+ + NADH  (cytosol)
   Genes: fadB [WP_011635505_1] or SFRI_RS00415 [WP_011635572_1] or fadJ [WP_041413635_1]

21. 3-ketoacyl-CoA thiolase, EC 2.3.1.9
   Acetoacetyl-CoA + CoA → 2 Acetyl-CoA  (cytosol)
   Genes: fadA [WP_011635504_1] or SFRI_RS06875 [WP_011636812_1] or fadI [WP_011638126_1]

22. Acetyl-CoA C-acyltransferase (butanoyl-CoA) (r), EC 2.3.1.9
   Acetyl-CoA + Butanoyl-CoA ⇌ 3-Oxohexanoyl-CoA + CoA  (cytosol)
   Genes: fadA [WP_011635504_1] or fadI [WP_011638126_1]

23. 3-hydroxyacyl-CoA dehydrogenase (3-oxohexanoyl-CoA), EC 1.1.1.35
   3-Oxohexanoyl-CoA + H+ + NADH ⇌ (S)-3-Hydroxyhexanoyl-CoA + NAD+  (cytosol)
   Genes: fadB [WP_011635505_1] or fadJ [WP_041413635_1]

24. 3-hydroxyacyl-CoA dehydrogenase (3-oxohexanoyl-CoA), EC 1.1.1.35
   (S)-3-Hydroxyhexanoyl-CoA + NAD+ → 3-Oxohexanoyl-CoA + H+ + NADH  (cytosol)
   Genes: fadB [WP_011635505_1] or SFRI_RS00415 [WP_011635572_1] or fadJ [WP_041413635_1]

25. Acetyl-CoA C-acyltransferase (hexanoyl-CoA) (r), EC 2.3.1.9
   Acetyl-CoA + Hexanoyl-CoA (n-C6:0CoA) ⇌ 3-Oxooctanoyl-CoA + CoA  (cytosol)
   Genes: fadA [WP_011635504_1] or fadI [WP_011638126_1]

26. 3-hydroxyacyl-CoA dehydrogenase (3-oxooctanoyl-CoA), EC 1.1.1.35
   3-Oxooctanoyl-CoA + H+ + NADH ⇌ (S)-3-Hydroxyoctanoyl-CoA + NAD+  (cytosol)
   Genes: fadB [WP_011635505_1] or fadJ [WP_041413635_1]

27. 3-hydroxyacyl-CoA dehydrogenase (3-oxooctanoyl-CoA), EC 1.1.1.35
   (S)-3-Hydroxyoctanoyl-CoA + NAD+ → 3-Oxooctanoyl-CoA + H+ + NADH  (cytosol)
   Genes: fadB [WP_011635505_1] or SFRI_RS00415 [WP_011635572_1] or fadJ [WP_041413635_1]

28. Acetyl-CoA C-acyltransferase (octanoyl-CoA) (r), EC 2.3.1.9
   Acetyl-CoA + Octanoyl-CoA (n-C8:0CoA) ⇌ 3-Oxodecanoyl-CoA + CoA  (cytosol)
   Genes: fadA [WP_011635504_1] or fadI [WP_011638126_1]

29. 3-hydroxyacyl-CoA dehydrogenase (3-oxodecanoyl-CoA), EC 1.1.1.35
   3-Oxodecanoyl-CoA + H+ + NADH ⇌ (S)-3-Hydroxydecanoyl-CoA + NAD+  (cytosol)
   Genes: fadB [WP_011635505_1] or fadJ [WP_041413635_1]

30. 3-hydroxyacyl-CoA dehydratase (3-hydroxydecanoyl-CoA), EC 4.2.1.74
   (S)-3-Hydroxydecanoyl-CoA ⇌ Trans-Dec-2-enoyl-CoA + H2O  (cytosol)
   Genes: fadB [WP_011635505_1] or SFRI_RS06890 [WP_011636815_1] or fadJ [WP_041413635_1]

31. Acyl-CoA dehydrogenase (decanoyl-CoA), EC 1.3.99.3
   Decanoyl-CoA (n-C10:0CoA) + FAD ⇌ Trans-Dec-2-enoyl-CoA + FADH2  (cytosol)
   Genes: SFRI_RS06885 [WP_011636814_1] or fadE [WP_011637332_1] or SFRI_RS09715 [WP_011637351_1] or SFRI_RS10485 [WP_011637499_1] or SFRI_RS14205 [WP_011638193_1]

32. 3-hydroxyacyl-CoA dehydrogenase (3-oxodecanoyl-CoA), EC 1.1.1.35
   (S)-3-Hydroxydecanoyl-CoA + NAD+ → 3-Oxodecanoyl-CoA + H+ + NADH  (cytosol)
   Genes: fadB [WP_011635505_1] or SFRI_RS00415 [WP_011635572_1] or fadJ [WP_041413635_1]

33. Acetyl-CoA C-acyltransferase (dodecanoyl-CoA) (r), EC 2.3.1.9
   Acetyl-CoA + Dodecanoyl-CoA (n-C12:0CoA) ⇌ 3-Oxotetradecanoyl-CoA + CoA  (cytosol)
   Genes: fadA [WP_011635504_1] or fadI [WP_011638126_1]

34. 3-hydroxyacyl-CoA dehydrogenase (3-oxotetradecanoyl-CoA), EC 1.1.1.35
   3-Oxotetradecanoyl-CoA + H+ + NADH ⇌ (S)-3-Hydroxytetradecanoyl-CoA + NAD+  (cytosol)
   Genes: fadB [WP_011635505_1] or fadJ [WP_041413635_1]

35. 3-hydroxyacyl-CoA dehydrogenase (3-oxotetradecanoyl-CoA), EC 1.1.1.35
   (S)-3-Hydroxytetradecanoyl-CoA + NAD+ → 3-Oxotetradecanoyl-CoA + H+ + NADH  (cytosol)
   Genes: fadB [WP_011635505_1] or SFRI_RS00415 [WP_011635572_1] or fadJ [WP_041413635_1]

36. Acetyl-CoA C-acyltransferase (tetradecanoyl-CoA) (r), EC 2.3.1.9
   Acetyl-CoA + Tetradecanoyl-CoA (n-C14:0CoA) ⇌ 3-Oxohexadecanoyl-CoA + CoA  (cytosol)
   Genes: fadA [WP_011635504_1] or fadI [WP_011638126_1]

37. 3-hydroxyacyl-CoA dehydrogenase (3-oxohexadecanoyl-CoA), EC 1.1.1.35
   3-Oxohexadecanoyl-CoA + H+ + NADH ⇌ (S)-3-Hydroxyhexadecanoyl-CoA + NAD+  (cytosol)
   Genes: fadB [WP_011635505_1] or fadJ [WP_041413635_1]

38. 3-hydroxyacyl-CoA dehydrogenase (3-oxohexadecanoyl-CoA), EC 1.1.1.35
   (S)-3-Hydroxyhexadecanoyl-CoA + NAD+ → 3-Oxohexadecanoyl-CoA + H+ + NADH  (cytosol)
   Genes: fadB [WP_011635505_1] or SFRI_RS00415 [WP_011635572_1] or fadJ [WP_041413635_1]

39. Acetyl-CoA acyltransferase (hexadecanoyl-CoA), (r)
   3-Oxooctadecanoyl-CoA + CoA ⇌ Acetyl-CoA + Palmitoyl-CoA (n-C16:0CoA)  (cytosol)
   Genes: fadA [WP_011635504_1] or fadI [WP_011638126_1]

40. Acetyl-CoA carboxylase, EC 6.4.1.2
   Acetyl-CoA + ATP + Bicarbonate → ADP + H+ + Malonyl-CoA + Phosphate  (cytosol)

41. Malonyl-CoA-ACP transacylase, EC 2.3.1.86
   Acyl carrier protein + Malonyl-CoA ⇌ CoA + Malonyl-[acyl-carrier protein]  (cytosol)
   Genes: fabD [WP_011636970_1] or (acpP [WP_011496723_1] and fabD [WP_011636970_1])

42. Fatty acid biosynthesis (n-C14:0)
   Acetoacetyl-ACP + 17 H+ + 5 Malonyl-[acyl-carrier protein] + 12 NADPH → 5 Acyl carrier protein + 5 CO2 + 6 H2O + Myristoyl-ACP (n-C14:0ACP) + 12 NADP+  (cytosol)

43. Acetyl-CoA ACP transacylase, EC 2.3.1.86
   Acyl carrier protein + Acetyl-CoA ⇌ Acetyl-ACP + CoA  (cytosol)
   Genes: SFRI_RS01755 [WP_011635827_1] or WP_011636864.1 or SFRI_RS07700 [WP_011636969_1] or SFRI_RS07970 [WP_011637021_1] or SFRI_RS12665 [WP_011637921_1] or (acpP [WP_011496723_1] and SFRI_RS07700 [WP_011636969_1])

44. Beta-ketoacyl-ACP synthase, EC 2.3.1.86
   Acetyl-ACP + H+ + Malonyl-[acyl-carrier protein] → Acyl carrier protein + Acetoacetyl-ACP + CO2  (cytosol)
   Genes: SFRI_RS01755 [WP_011635827_1] or WP_011636864.1 or fabF [WP_011636972_1] or SFRI_RS07970 [WP_011637021_1]

45. Phosphatidic acid synthase (Ecoli)
   Glycerol 3-phosphate + 0.14 Cis-hexadec-9-enoyl-[acyl-carrier protein] (n-C16:1) + 0.04 Myristoyl-ACP (n-C14:0ACP) + Cis-octadec-11-enoyl-[acyl-carrier protein] (n-C18:1) + 0.72 Palmitoyl-ACP (n-C16:0ACP) + 0.1 Cis-tetradec-7-enoyl-[acyl-carrier protein] (n-C14:1) → 2 Acyl carrier protein + 0.02 Phosphatidate (E.coli)  (cytosol)
   Genes: plsB [WP_011635751_1] and SFRI_RS18085 [WP_011638933_1]

46. CDP-Diacylglycerol synthetase (Ecoli)
   CTP + H+ + 0.02 Phosphatidate (E.coli) ⇌ Diphosphate + 0.02 CDPdiacylglycerol (E coli)  (cytosol)
   Genes: SFRI_RS06560 [WP_011636749_1]

47. Phosphatidylserine syntase (Ecoli)
   L-Serine + 0.02 CDPdiacylglycerol (E coli) ⇌ CMP + H+ + 0.02 Phosphatidylserine (Ecoli)  (cytosol)
   Genes: pssA [WP_011637382_1]

48. Phosphatidylserine decarboxylase (Ecoli), EC 4.1.1.65
   H+ + 0.02 Phosphatidylserine (Ecoli) → CO2 + 0.02 Phosphatidylethanolamine (ecoli)  (cytosol)
   Genes: asd [WP_011638758_1]

49. Beta-ketoacyl-ACP synthase (2), EC 2.3.1.180
   Acetyl-CoA + H+ + Malonyl-[acyl-carrier protein] → Acetoacetyl-ACP + CO2 + CoA  (cytosol)
   Genes: SFRI_RS01755 [WP_011635827_1] or SFRI_RS07700 [WP_011636969_1] or SFRI_RS07970 [WP_011637021_1] or SFRI_RS12665 [WP_011637921_1]

50. 3-hydroxy-myristoyl-ACP synthesis
   Dodecanoyl-ACP (n-C12:0ACP) + 2 H+ + Malonyl-[acyl-carrier protein] + NADPH → (R)-3-Hydroxytetradecanoyl-[acyl-carrier protein] + Acyl carrier protein + CO2 + NADP+  (cytosol)
   Genes: (WP_011636864.1 and fabG [WP_011636971_1]) or (fabG [WP_011636971_1] and fabF [WP_011636972_1])

51. Malonyl-ACP decarboxylase, EC 4.1.1.87
   H+ + Malonyl-[acyl-carrier protein] → Acetyl-ACP + CO2  (cytosol)
   Genes: SFRI_RS01755 [WP_011635827_1] or SFRI_RS01770 [WP_011635830_1] or WP_011636864.1 or SFRI_RS07970 [WP_011637021_1]

52. Acetyl-CoA C-acyltransferase (decanoyl-CoA) (r), EC 2.3.1.9
   3-Oxododecanoyl-CoA + CoA → Acetyl-CoA + Decanoyl-CoA (n-C10:0CoA)  (cytosol)
   Genes: fadA [WP_011635504_1] or fadI [WP_011638126_1]

53. 3-hydroxyacyl-CoA dehydrogenase (3-oxododecanoyl-CoA), EC 1.1.1.35
   3-Oxododecanoyl-CoA + H+ + NADH ⇌ (S)-3-Hydroxydodecanoyl-CoA + NAD+  (cytosol)
   Genes: fadB [WP_011635505_1] or fadJ [WP_041413635_1]

54. 3-hydroxyacyl-CoA dehydrogenase (3-oxododecanoyl-CoA), EC 1.1.1.35
   (S)-3-Hydroxydodecanoyl-CoA + NAD+ → 3-Oxododecanoyl-CoA + H+ + NADH  (cytosol)
   Genes: fadB [WP_011635505_1] or SFRI_RS00415 [WP_011635572_1] or fadJ [WP_041413635_1]

55. 3-hydroxyacyl-CoA dehydrogenase (3-oxooctadecanoyl-CoA), peroxisomal, EC 1.1.1.35
   3-Oxooctadecanoyl-CoA + H+ + NADH ⇌ (S)-3-Hydroxyoctadecanoyl-CoA + NAD+  (cytosol)
   Genes: fadB [WP_011635505_1] or fadJ [WP_041413635_1]

56. 3-hydroxyacyl-CoA dehydrogenase (3-oxooctadecanoyl-CoA), EC 1.1.1.35
   (S)-3-Hydroxyoctadecanoyl-CoA + NAD+ → 3-Oxooctadecanoyl-CoA + H+ + NADH  (cytosol)
   Genes: fadB [WP_011635505_1] or SFRI_RS00415 [WP_011635572_1] or fadJ [WP_041413635_1]

Subsystem: Membrane Lipid Metabolism